A KEGG organism pathway
Organism: Sinorhizobium garamanticum (Prokaryotes > Bacteria > Alphaproteobacteria > Sinorhizobium)
Projected from a reference pathway through KEGG orthologs, so not all of it need apply to this organism.

## Reaction sequence 1 (genes listed for only part of it)
1. Chorismate <=> 4-Hydroxybenzoate. Reaction R01302. No gene is listed for this step.
2. 4-Hydroxybenzoate + all-trans-Polyprenyl diphosphate => 4-Hydroxy-3-polyprenylbenzoate. all-trans-Polyprenyl diphosphate + 4-Hydroxybenzoate <=> 4-Hydroxy-3-polyprenylbenzoate + Diphosphate (R05000, EC 2.5.1.39). Catalysed by 4-hydroxybenzoate polyprenyltransferase: ubiA (PZN02_000335).
3. 4-Hydroxy-3-polyprenylbenzoate => 2-Polyprenylphenol. Reaction R04985. No gene is listed for this step.
4. 2-Polyprenylphenol => 2-Polyprenyl-6-hydroxyphenol. Reaction R08768. No gene is listed for this step.
5. 2-Polyprenyl-6-hydroxyphenol => 2-Polyprenyl-6-methoxyphenol. 2-Polyprenyl-6-hydroxyphenol + S-Adenosyl-L-methionine <=> 2-Polyprenyl-6-methoxyphenol + S-Adenosyl-L-homocysteine (R08769, EC 2.1.1.222). Catalysed by 2-polyprenyl-6-hydroxyphenyl methylase / 3-demethylubiquinone-9 3-methyltransferase: ubiG (PZN02_001940).
6. 2-Polyprenyl-6-methoxyphenol => 2-Methoxy-6-all-trans-polyprenyl-1,4-benzoquinol. 2-Polyprenyl-6-methoxyphenol + Oxygen <=> 2-Methoxy-6-all-trans-polyprenyl-1,4-benzoquinol + H2O (R12658, EC 1.14.13.-). Catalysed by 2-octaprenyl-6-methoxyphenol hydroxylase: PZN02_001395, PZN02_003497.
7. 2-Methoxy-6-all-trans-polyprenyl-1,4-benzoquinol => 5-Methoxy-2-methyl-3-(all-trans-polyprenyl)benzene-1,4-diol. S-Adenosyl-L-methionine + 2-Methoxy-6-all-trans-polyprenyl-1,4-benzoquinol <=> S-Adenosyl-L-homocysteine + 5-Methoxy-2-methyl-3-(all-trans-polyprenyl)benzene-1,4-diol (R09737, EC 2.1.1.201). Catalysed by demethylmenaquinone methyltransferase / 2-methoxy-6-polyprenyl-1,4-benzoquinol methylase: ubiE (PZN02_000854).
8. 5-Methoxy-2-methyl-3-(all-trans-polyprenyl)benzene-1,4-diol => 3-Demethylubiquinol. Reaction R12067. No gene is listed for this step.
9. 3-Demethylubiquinol => Ubiquinol. S-Adenosyl-L-methionine + 3-Demethylubiquinol <=> S-Adenosyl-L-homocysteine + Ubiquinol (R12657, EC 2.1.1.64). Catalysed by 2-polyprenyl-6-hydroxyphenyl methylase / 3-demethylubiquinone-9 3-methyltransferase: ubiG.

## Further reactions
  Demethylmenaquinol => Menaquinol. Demethylmenaquinol + S-Adenosyl-L-methionine <=> Menaquinol + S-Adenosyl-L-homocysteine (R09736, EC 2.1.1.163). Catalysed by demethylmenaquinone methyltransferase / 2-methoxy-6-polyprenyl-1,4-benzoquinol methylase: ubiE.
  Phylloquinone => Phylloquinol. Phylloquinone + NADH + H+ <=> Phylloquinol + NAD+ (R03816, EC 1.6.5.2). Catalysed by NAD(P)H dehydrogenase (quinone): PZN02_005758; NAD(P)H dehydrogenase (quinone): wrbA (PZN02_005370), wrbA (PZN02_006112); NAD(P)H dehydrogenase (quinone): PZN02_002613, PZN02_002630.
  Menaquinone => Menaquinol. Menaquinone + H+ + NADH <=> Menaquinol + NAD+ (R02964, EC 1.6.5.2). Catalysed by NAD(P)H dehydrogenase (quinone): PZN02_005758; NAD(P)H dehydrogenase (quinone): wrbA; NAD(P)H dehydrogenase (quinone): PZN02_002613, PZN02_002630.
  3-(4-Hydroxyphenyl)pyruvate => Homogentisate. 3-(4-Hydroxyphenyl)pyruvate + Oxygen <=> Homogentisate + CO2 (R02521, EC 1.13.11.27). Catalysed by 4-hydroxyphenylpyruvate dioxygenase: hppD (PZN02_001614).
  2-Polyprenyl-6-methoxyphenol + Oxygen <=> 2-Polyprenyl-6-methoxy-1,4-benzoquinone + H2O (R08773, EC 1.14.13.-). Catalysed by 2-octaprenyl-6-methoxyphenol hydroxylase: PZN02_001395, PZN02_003497.
  2-Polyprenyl-6-methoxy-1,4-benzoquinone + S-Adenosyl-L-methionine <=> 2-Polyprenyl-3-methyl-6-methoxy-1,4-benzoquinone + S-Adenosyl-L-homocysteine (R08774). Catalysed by demethylmenaquinone methyltransferase / 2-methoxy-6-polyprenyl-1,4-benzoquinol methylase: ubiE.

This pathway is Ubiquinone and other terpenoid-quinone biosynthesis - Sinorhizobium garamanticum.
KEGG pathway egi00130
Class: Metabolism > Metabolism of cofactors and vitamins
